Organism: Manihot esculenta
Source: MapMan bin assignment (MapMan store resource 540)

Genes assigned to this bin (1):
- LOC110631119 (protein CHLORORESPIRATORY REDUCTION 6, chloroplastic)

MapMan bin: Photosynthesis > photophosphorylation > chlororespiration > NADH dehydrogenase-like (NDH) complex > assembly and maintenance > assembly factor (CRR6)
Identifier: 1.1.8.1.6.5
Parent bin: Photosynthesis > photophosphorylation > chlororespiration > NADH dehydrogenase-like (NDH) complex > assembly and maintenance
